MapMan bin: Cytoskeleton organisation > cytoskeleton-plasma membrane-cell wall interface
Species: Salvia bowleyana
Database: MapMan bin assignment (PLAZA 5.0)
Identifier: 20.6
Parent bin: Cytoskeleton organisation
Child terms with annotated genes: Cytoskeleton organisation > cytoskeleton-plasma membrane-cell wall interface > integrin-like protein (AT14a) (7); Cytoskeleton organisation > cytoskeleton-plasma membrane-cell wall interface > microtubule - plasma membrane linkage regulator (IQD13) (1)

Cytoskeleton organisation > cytoskeleton-plasma membrane-cell wall interface > integrin-like protein (AT14a) (7):
SalBow1G0930, SalBow1G5021, SalBow3G1146, SalBow4G2581, SalBow5G5572, SalBow5G5721, SalBow8G0128

Cytoskeleton organisation > cytoskeleton-plasma membrane-cell wall interface > microtubule - plasma membrane linkage regulator (IQD13) (1):
SalBow3G3788
